Cytokine Signaling in Immune system

Organism: Dictyostelium discoideum
Source: Reactome R-DDI-1280215

Inferred computationally, by protein orthology, from the curated human pathway; names of forms and residue numbers follow that pathway's proteins.

Parent pathway: Immune System
Child pathways:
- Signaling by Interleukins
- Interferon Signaling

References, PMID: 12613569

Genes (sub-pathways included) (133): DDB_G0267590, DDB_G0267744, DDB_G0267754, DDB_G0267886, DDB_G0268444, DDB_G0269628, DDB_G0271052, DDB_G0271350, DDB_G0272098, DDB_G0272318, DDB_G0272340, DDB_G0272348, DDB_G0272454, DDB_G0272602, DDB_G0272829, DDB_G0273199, DDB_G0273433, DDB_G0273435, DDB_G0274183, DDB_G0274743, DDB_G0275415, DDB_G0276513, DDB_G0277243, DDB_G0277449, DDB_G0278133, DDB_G0278183, DDB_G0278635, DDB_G0279513, DDB_G0279745, DDB_G0279767, DDB_G0280557, DDB_G0280603, DDB_G0280643, DDB_G0280855, DDB_G0281639, DDB_G0281833, DDB_G0281979, DDB_G0282441, DDB_G0283301, DDB_G0285149, DDB_G0285261, DDB_G0285449, DDB_G0285837, DDB_G0286465, DDB_G0288619, DDB_G0289063, DDB_G0289701, DDB_G0290073, DDB_G0290231, DDB_G0290547, DDB_G0290883, DDB_G0290931, DDB_G0290965, DDB_G0290971, DDB_G0291023, DDB_G0292586, DDB_G0292880, DDB_G0293202, DDB_G0293756, DDB_G0293846, SUMO, act1, act10, act17, act18, act22, act23, act24, act25, act26, act27, act28, act3, act31, act33, atg6B, bip2, bzpC, bzpL, cspA, dlrA, dnajc3, dstA, dstB, dstC, dstD, dus2l, eIF4e3, eif4e, eif4g, erkA, fia, fntA, fntB, gacGG, glkA, grp94, helF, ifdA, isg12, nedd8l1, nedd8l2, nek4, pggt1b, pho2a, plc, pppA, psrA, rbrA, sec1, sgkA, sgkB, sgkC, sybA, sybB, syn1A, syn1B, tifA, tirA, uba1, ubcB, ube2n, ube2v, ubqB, ubqD, ubqF, ubqG, ubqH, ubqI, ubqJ, ubqO, usp14, zfaA